L-arginine biosynthesis in Pseudomonas syringae pv. syringae B728a

Class: Amino-acid biosynthesis. Proteins placed by automatic annotation (unreviewed entries).

Sub-pathway: N(2)-acetyl-L-ornithine from L-glutamate
Step 4 of 4: acetylornithine transaminase (EC 2.6.1.11). Genes: argD (Psyr_3565, Q4ZQH5), argD (Psyr_2358, Q4ZTX5)
  N(2)-acetyl-L-ornithine + 2-oxoglutarate = N-acetyl-L-glutamate 5-semialdehyde + L-glutamate [RHEA:18049]

Sub-pathway: carbamoyl phosphate from bicarbonate
Step 1 of 1: carbamoyl-phosphate synthase (glutamine-hydrolyzing) (EC 6.3.5.5). Genes: carA (Psyr_4192, Q4ZNQ0)
  hydrogencarbonate + L-glutamine + 2 ATP + H2O = carbamoyl phosphate + L-glutamate + 2 ADP + phosphate + 2 H(+) [RHEA:18633]
  L-glutamine + H2O = L-glutamate + NH4(+) [RHEA:15889]
Step 1 of 1: carbamoyl-phosphate synthase (glutamine-hydrolyzing) (EC 6.3.5.5); carbamoyl-phosphate synthase (ammonia) (EC 6.3.4.16). Genes: carB (Psyr_4191, Q4ZNQ1)
  hydrogencarbonate + L-glutamine + 2 ATP + H2O = carbamoyl phosphate + L-glutamate + 2 ADP + phosphate + 2 H(+) [RHEA:18633]
  hydrogencarbonate + NH4(+) + 2 ATP = carbamoyl phosphate + 2 ADP + phosphate + 2 H(+) [RHEA:18029]

Sub-pathway: L-arginine from L-ornithine and carbamoyl phosphate
Step 1 of 3: ornithine carbamoyltransferase (EC 2.1.3.3). Genes: argF (Psyr_3901, Q4ZPJ1), argF (Psyr_2685, Q4ZSZ8)
  carbamoyl phosphate + L-ornithine = L-citrulline + phosphate + H(+) [RHEA:19513]
